A KEGG organism pathway
Organism: Oecophyllibacter saccharovorans (Prokaryotes > Bacteria > Alphaproteobacteria > Oecophyllibacter)
Derived from the reference map by orthology, which does not show that the pathway is active here.
Only part of this genome's gene assignments is listed here.

Reaction sequence 1:
1) Acetyl-[acyl-carrier protein] + Malonyl-[acyl-carrier protein] => Acetoacetyl-[acp]. Acetyl-[acyl-carrier protein] + Malonyl-[acyl-carrier protein] <=> Acetoacetyl-[acp] + CO2 + Acyl-carrier protein (R04355, EC 2.3.1.179). Catalysed by 3-oxoacyl-[acyl-carrier-protein] synthase II: fabF (E3E11_00120).
2) Acetoacetyl-[acp] <=> (3R)-3-Hydroxybutanoyl-[acyl-carrier protein]. (3R)-3-Hydroxybutanoyl-[acyl-carrier protein] + NADP+ <=> Acetoacetyl-[acp] + NADPH + H+ (R04533, EC 1.1.1.100). Catalysed by 3-oxoacyl-[acyl-carrier protein] reductase: fabG (E3E11_00130).
3) (3R)-3-Hydroxybutanoyl-[acyl-carrier protein] <=> But-2-enoyl-[acyl-carrier protein]. (3R)-3-Hydroxybutanoyl-[acyl-carrier protein] <=> But-2-enoyl-[acyl-carrier protein] + H2O (R04428, EC 4.2.1.59). Catalysed by 3-hydroxyacyl-[acyl-carrier-protein] dehydratase: fabZ (E3E11_07165).
4) But-2-enoyl-[acyl-carrier protein] <=> Butyryl-[acp]. Butyryl-[acp] + NAD+ <=> But-2-enoyl-[acyl-carrier protein] + NADH + H+ (R04429, EC 1.3.1.9). Catalysed by enoyl-[acyl-carrier protein] reductase I: fabI (E3E11_00315); enoyl-[acyl-carrier protein] reductase II: E3E11_00550. Alternatively: Butyryl-[acp] + NADP+ <=> But-2-enoyl-[acyl-carrier protein] + NADPH + H+ (R04430, EC 1.3.1.10). Catalysed by enoyl-[acyl-carrier protein] reductase I: fabI.
5) Butyryl-[acp] + Malonyl-[acyl-carrier protein] => 3-Oxohexanoyl-[acp]. Butyryl-[acp] + Malonyl-[acyl-carrier protein] <=> 3-Oxohexanoyl-[acp] + CO2 + Acyl-carrier protein (R04952, EC 2.3.1.179). Catalysed by 3-oxoacyl-[acyl-carrier-protein] synthase II: fabF.
6) 3-Oxohexanoyl-[acp] <=> (3R)-3-Hydroxyhexanoyl-[acyl-carrier protein]. (3R)-3-Hydroxyhexanoyl-[acyl-carrier protein] + NADP+ <=> 3-Oxohexanoyl-[acp] + NADPH + H+ (R04953, EC 1.1.1.100). Catalysed by 3-oxoacyl-[acyl-carrier protein] reductase: fabG.
7) (3R)-3-Hydroxyhexanoyl-[acyl-carrier protein] <=> trans-Hex-2-enoyl-[acp]. (3R)-3-Hydroxyhexanoyl-[acyl-carrier protein] <=> trans-Hex-2-enoyl-[acp] + H2O (R04954, EC 4.2.1.59). Catalysed by 3-hydroxyacyl-[acyl-carrier-protein] dehydratase: fabZ.
8) trans-Hex-2-enoyl-[acp] <=> Hexanoyl-[acp]. Hexanoyl-[acp] + NAD+ <=> trans-Hex-2-enoyl-[acp] + NADH + H+ (R04955, EC 1.3.1.9). Catalysed by enoyl-[acyl-carrier protein] reductase I: fabI; enoyl-[acyl-carrier protein] reductase II: E3E11_00550. Alternatively: Hexanoyl-[acp] + NADP+ <=> trans-Hex-2-enoyl-[acp] + NADPH + H+ (R04956, EC 1.3.1.10). Catalysed by enoyl-[acyl-carrier protein] reductase I: fabI.
9) Hexanoyl-[acp] + Malonyl-[acyl-carrier protein] => 3-Oxooctanoyl-[acp]. Hexanoyl-[acp] + Malonyl-[acyl-carrier protein] <=> 3-Oxooctanoyl-[acp] + CO2 + Acyl-carrier protein (R04957, EC 2.3.1.179). Catalysed by 3-oxoacyl-[acyl-carrier-protein] synthase II: fabF.
10) 3-Oxooctanoyl-[acp] <=> (3R)-3-Hydroxyoctanoyl-[acyl-carrier protein]. (3R)-3-Hydroxyoctanoyl-[acyl-carrier protein] + NADP+ <=> 3-Oxooctanoyl-[acp] + NADPH + H+ (R04536, EC 1.1.1.100). Catalysed by 3-oxoacyl-[acyl-carrier protein] reductase: fabG.
11) (3R)-3-Hydroxyoctanoyl-[acyl-carrier protein] <=> trans-Oct-2-enoyl-[acp]. (3R)-3-Hydroxyoctanoyl-[acyl-carrier protein] <=> trans-Oct-2-enoyl-[acp] + H2O (R04537, EC 4.2.1.59). Catalysed by 3-hydroxyacyl-[acyl-carrier-protein] dehydratase: fabZ.
12) trans-Oct-2-enoyl-[acp] <=> Octanoyl-[acp]. Octanoyl-[acp] + NAD+ <=> trans-Oct-2-enoyl-[acp] + NADH + H+ (R04958, EC 1.3.1.9). Catalysed by enoyl-[acyl-carrier protein] reductase I: fabI; enoyl-[acyl-carrier protein] reductase II: E3E11_00550. Alternatively: Octanoyl-[acp] + NADP+ <=> trans-Oct-2-enoyl-[acp] + NADPH + H+ (R04959, EC 1.3.1.10). Catalysed by enoyl-[acyl-carrier protein] reductase I: fabI.
13) Octanoyl-[acp] + Malonyl-[acyl-carrier protein] => 3-Oxodecanoyl-[acp]. Octanoyl-[acp] + Malonyl-[acyl-carrier protein] <=> 3-Oxodecanoyl-[acp] + CO2 + Acyl-carrier protein (R04960, EC 2.3.1.179). Catalysed by 3-oxoacyl-[acyl-carrier-protein] synthase II: fabF.
14) 3-Oxodecanoyl-[acp] <=> (3R)-3-Hydroxydecanoyl-[acyl-carrier protein]. (3R)-3-Hydroxydecanoyl-[acyl-carrier protein] + NADP+ <=> 3-Oxodecanoyl-[acp] + NADPH (R04534, EC 1.1.1.100). Catalysed by 3-oxoacyl-[acyl-carrier protein] reductase: fabG.
15) (3R)-3-Hydroxydecanoyl-[acyl-carrier protein] <=> trans-Dec-2-enoyl-[acp]. (3R)-3-Hydroxydecanoyl-[acyl-carrier protein] <=> trans-Dec-2-enoyl-[acp] + H2O (R04535, EC 4.2.1.59). Catalysed by 3-hydroxyacyl-[acyl-carrier-protein] dehydratase: fabZ.
16) trans-Dec-2-enoyl-[acp] <=> Decanoyl-[acp]. Decanoyl-[acp] + NAD+ <=> trans-Dec-2-enoyl-[acp] + NADH + H+ (R04961, EC 1.3.1.9). Catalysed by enoyl-[acyl-carrier protein] reductase I: fabI; enoyl-[acyl-carrier protein] reductase II: E3E11_00550. Alternatively: Decanoyl-[acp] + NADP+ <=> trans-Dec-2-enoyl-[acp] + NADPH + H+ (R04962, EC 1.3.1.10). Catalysed by enoyl-[acyl-carrier protein] reductase I: fabI.
17) Decanoyl-[acp] + Malonyl-[acyl-carrier protein] => 3-Oxododecanoyl-[acp]. Decanoyl-[acp] + Malonyl-[acyl-carrier protein] <=> 3-Oxododecanoyl-[acp] + CO2 + Acyl-carrier protein (R04963, EC 2.3.1.179). Catalysed by 3-oxoacyl-[acyl-carrier-protein] synthase II: fabF.
18) 3-Oxododecanoyl-[acp] <=> (3R)-3-Hydroxydodecanoyl-[acyl-carrier protein]. (3R)-3-Hydroxydodecanoyl-[acyl-carrier protein] + NADP+ <=> 3-Oxododecanoyl-[acp] + NADPH + H+ (R04964, EC 1.1.1.100). Catalysed by 3-oxoacyl-[acyl-carrier protein] reductase: fabG.
19) (3R)-3-Hydroxydodecanoyl-[acyl-carrier protein] <=> trans-Dodec-2-enoyl-[acp]. (3R)-3-Hydroxydodecanoyl-[acyl-carrier protein] <=> trans-Dodec-2-enoyl-[acp] + H2O (R04965, EC 4.2.1.59). Catalysed by 3-hydroxyacyl-[acyl-carrier-protein] dehydratase: fabZ.
20) trans-Dodec-2-enoyl-[acp] <=> Dodecanoyl-[acyl-carrier protein]. Dodecanoyl-[acyl-carrier protein] + NAD+ <=> trans-Dodec-2-enoyl-[acp] + NADH + H+ (R04724, EC 1.3.1.9). Catalysed by enoyl-[acyl-carrier protein] reductase I: fabI; enoyl-[acyl-carrier protein] reductase II: E3E11_00550. Alternatively: Dodecanoyl-[acyl-carrier protein] + NADP+ <=> trans-Dodec-2-enoyl-[acp] + NADPH + H+ (R04725, EC 1.3.1.10). Catalysed by enoyl-[acyl-carrier protein] reductase I: fabI.
21) Dodecanoyl-[acyl-carrier protein] + Malonyl-[acyl-carrier protein] => 3-Oxotetradecanoyl-[acp]. Dodecanoyl-[acyl-carrier protein] + Malonyl-[acyl-carrier protein] <=> 3-Oxotetradecanoyl-[acp] + CO2 + Acyl-carrier protein (R04726, EC 2.3.1.179). Catalysed by 3-oxoacyl-[acyl-carrier-protein] synthase II: fabF.
22) 3-Oxotetradecanoyl-[acp] <=> (3R)-3-Hydroxytetradecanoyl-[acyl-carrier protein]. (3R)-3-Hydroxytetradecanoyl-[acyl-carrier protein] + NADP+ <=> 3-Oxotetradecanoyl-[acp] + NADPH + H+ (R04566, EC 1.1.1.100). Catalysed by 3-oxoacyl-[acyl-carrier protein] reductase: fabG.
23) (3R)-3-Hydroxytetradecanoyl-[acyl-carrier protein] <=> trans-Tetradec-2-enoyl-[acp]. (3R)-3-Hydroxytetradecanoyl-[acyl-carrier protein] <=> trans-Tetradec-2-enoyl-[acp] + H2O (R04568, EC 4.2.1.59). Catalysed by 3-hydroxyacyl-[acyl-carrier-protein] dehydratase: fabZ.
24) trans-Tetradec-2-enoyl-[acp] <=> Tetradecanoyl-[acp]. Tetradecanoyl-[acp] + NAD+ <=> trans-Tetradec-2-enoyl-[acp] + NADH + H+ (R04966, EC 1.3.1.9). Catalysed by enoyl-[acyl-carrier protein] reductase I: fabI; enoyl-[acyl-carrier protein] reductase II: E3E11_00550. Alternatively: Tetradecanoyl-[acp] + NADP+ <=> trans-Tetradec-2-enoyl-[acp] + NADPH + H+ (R04967, EC 1.3.1.10). Catalysed by enoyl-[acyl-carrier protein] reductase I: fabI.
25) Tetradecanoyl-[acp] + Malonyl-[acyl-carrier protein] => 3-Oxohexadecanoyl-[acp]. Tetradecanoyl-[acp] + Malonyl-[acyl-carrier protein] <=> 3-Oxohexadecanoyl-[acp] + CO2 + Acyl-carrier protein (R04968, EC 2.3.1.179). Catalysed by 3-oxoacyl-[acyl-carrier-protein] synthase II: fabF.
26) 3-Oxohexadecanoyl-[acp] <=> (3R)-3-Hydroxypalmitoyl-[acyl-carrier protein]. (3R)-3-Hydroxypalmitoyl-[acyl-carrier protein] + NADP+ <=> 3-Oxohexadecanoyl-[acp] + NADPH + H+ (R04543, EC 1.1.1.100). Catalysed by 3-oxoacyl-[acyl-carrier protein] reductase: fabG.
27) (3R)-3-Hydroxypalmitoyl-[acyl-carrier protein] <=> trans-Hexadec-2-enoyl-[acp]. (3R)-3-Hydroxypalmitoyl-[acyl-carrier protein] <=> trans-Hexadec-2-enoyl-[acp] + H2O (R04544, EC 4.2.1.59). Catalysed by 3-hydroxyacyl-[acyl-carrier-protein] dehydratase: fabZ.
28) trans-Hexadec-2-enoyl-[acp] <=> Hexadecanoyl-[acp]. Hexadecanoyl-[acp] + NAD+ <=> trans-Hexadec-2-enoyl-[acp] + NADH + H+ (R04969, EC 1.3.1.9). Catalysed by enoyl-[acyl-carrier protein] reductase I: fabI; enoyl-[acyl-carrier protein] reductase II: E3E11_00550. Alternatively: Hexadecanoyl-[acp] + NADP+ <=> trans-Hexadec-2-enoyl-[acp] + NADPH + H+ (R04970, EC 1.3.1.10). Catalysed by enoyl-[acyl-carrier protein] reductase I: fabI.

Reaction sequence 2 (genes listed for only part of it):
1) Acetyl-CoA <=> Malonyl-CoA. ATP + Acetyl-CoA + HCO3- <=> ADP + Orthophosphate + Malonyl-CoA (R00742, EC 6.4.1.2). Catalysed by acetyl-CoA carboxylase, biotin carboxylase subunit: accC (E3E11_05875); acetyl-CoA carboxylase carboxyl transferase subunit alpha: E3E11_07050; acetyl-CoA carboxylase carboxyl transferase subunit beta: E3E11_02710.
2) Malonyl-CoA => Malonyl-[acyl-carrier protein]. Malonyl-CoA + Acyl-carrier protein <=> CoA + Malonyl-[acyl-carrier protein] (R01626, EC 2.3.1.39). Catalysed by [acyl-carrier-protein] S-malonyltransferase: fabD (E3E11_00135).
3) From the substrate of step 1: Acetyl-CoA => Acetyl-[acyl-carrier protein]. Reaction R01624.
4) Acetyl-[acyl-carrier protein] + Malonyl-[acyl-carrier protein] => Acetoacetyl-[acp]. Reaction R04355 (fabF), as in step 1 of reaction sequence 1.
* Alternative to steps 3-4: Acetyl-CoA + Malonyl-[acyl-carrier protein] => Acetoacetyl-[acp]. Acetyl-CoA + Malonyl-[acyl-carrier protein] <=> Acetoacetyl-[acp] + CoA + CO2 (R10707, EC 2.3.1.180). Catalysed by 3-oxoacyl-[acyl-carrier-protein] synthase III: E3E11_00815.

Further reactions:
* Acyl-[acyl-carrier protein] + Malonyl-[acyl-carrier protein] => 3-Oxoacyl-[acyl-carrier protein]. Acyl-[acyl-carrier protein] + Malonyl-[acyl-carrier protein] <=> 3-Oxoacyl-[acyl-carrier protein] + CO2 + Acyl-carrier protein (R02768, EC 2.3.1.179). Catalysed by 3-oxoacyl-[acyl-carrier-protein] synthase II: fabF.
* 3-Oxoacyl-[acyl-carrier protein] <=> (3R)-3-Hydroxyacyl-[acyl-carrier protein]. (3R)-3-Hydroxyacyl-[acyl-carrier protein] + NADP+ <=> 3-Oxoacyl-[acyl-carrier protein] + NADPH + H+ (R02767, EC 1.1.1.100). Catalysed by 3-oxoacyl-[acyl-carrier protein] reductase: fabG.
* (3R)-3-Hydroxyacyl-[acyl-carrier protein] <=> trans-2,3-Dehydroacyl-[acyl-carrier protein]. (3R)-3-Hydroxyacyl-[acyl-carrier protein] <=> trans-2,3-Dehydroacyl-[acyl-carrier protein] + H2O (R10208, EC 4.2.1.59). Catalysed by 3-hydroxyacyl-[acyl-carrier-protein] dehydratase: fabZ.
* trans-2,3-Dehydroacyl-[acyl-carrier protein] <=> Acyl-[acyl-carrier protein]. Acyl-[acyl-carrier protein] + NAD+ <=> trans-2,3-Dehydroacyl-[acyl-carrier protein] + NADH + H+ (R01403, EC 1.3.1.9). Catalysed by enoyl-[acyl-carrier protein] reductase I: fabI; enoyl-[acyl-carrier protein] reductase II: E3E11_00550.
* trans-2,3-Dehydroacyl-[acyl-carrier protein] <=> Acyl-[acyl-carrier protein]. Acyl-[acyl-carrier protein] + NADP+ <=> trans-2,3-Dehydroacyl-[acyl-carrier protein] + NADPH + H+ (R01404, EC 1.3.1.10). Catalysed by enoyl-[acyl-carrier protein] reductase I: fabI.
* Hexadecanoyl-[acp] + Malonyl-[acyl-carrier protein] => 3-Oxostearoyl-[acp]. Hexadecanoyl-[acp] + Malonyl-[acyl-carrier protein] <=> 3-Oxostearoyl-[acp] + Acyl-carrier protein + CO2 (R07762, EC 2.3.1.179). Catalysed by 3-oxoacyl-[acyl-carrier-protein] synthase II: fabF.
* 3-Oxostearoyl-[acp] <=> (3R)-3-Hydroxyoctadecanoyl-[acyl-carrier protein]. 3-Oxostearoyl-[acp] + NADPH + H+ <=> (3R)-3-Hydroxyoctadecanoyl-[acyl-carrier protein] + NADP+ (R07763, EC 1.1.1.100). Catalysed by 3-oxoacyl-[acyl-carrier protein] reductase: fabG.
* (3R)-3-Hydroxyoctadecanoyl-[acyl-carrier protein] <=> (2E)-Octadecenoyl-[acp]. (3R)-3-Hydroxyoctadecanoyl-[acyl-carrier protein] <=> (2E)-Octadecenoyl-[acp] + H2O (R07764, EC 2.3.1.-, 4.2.1.-). Catalysed by 3-hydroxyacyl-[acyl-carrier-protein] dehydratase: fabZ.
* (2E)-Octadecenoyl-[acp] <=> Octadecanoyl-[acyl-carrier protein]. (2E)-Octadecenoyl-[acp] + NADH + H+ <=> Octadecanoyl-[acyl-carrier protein] + NAD+ (R07765, EC 1.3.1.9). Catalysed by enoyl-[acyl-carrier protein] reductase I: fabI; enoyl-[acyl-carrier protein] reductase II: E3E11_00550.

This pathway is Fatty acid biosynthesis - Oecophyllibacter saccharovorans.
KEGG pathway neh00061
Class: Metabolism > Lipid metabolism

Modules complete in this genome:
* Fatty acid biosynthesis, elongation (M00083)
